Organism: Serinibacter salmoneus. Proteins placed by automatic annotation (unreviewed entries).

Sub-pathway: L-glutamate 5-semialdehyde from L-glutamate
Step 1 of 2: glutamate 5-kinase (EC 2.7.2.11). Genes: proB (ATL40_1701, A0A2A9D165)
  L-glutamate + ATP = L-glutamyl 5-phosphate + ADP [RHEA:14877]
Step 2 of 2: glutamate-5-semialdehyde dehydrogenase (EC 1.2.1.41). Genes: proA (ATL40_1691, A0A2A9D093)
  L-glutamate 5-semialdehyde + phosphate + NADP(+) = L-glutamyl 5-phosphate + NADPH + H(+) [RHEA:19541]

Sub-pathway: L-proline from L-glutamate 5-semialdehyde
Step 1 of 1: pyrroline-5-carboxylate reductase (EC 1.5.1.2). Genes: proC (ATL40_2140, A0A2A9D2H7)
  L-proline + NADP(+) = (S)-1-pyrroline-5-carboxylate + NADPH + 2 H(+) [RHEA:14109]
  L-proline + NAD(+) = (S)-1-pyrroline-5-carboxylate + NADH + 2 H(+) [RHEA:14105]

Not placed at a step:
Other members. Genes: ATL40_0307 (A0A2A9CWF8)

Pathway: L-proline biosynthesis (amino-acid biosynthesis) in Serinibacter salmoneus.
